Gut microbiome atlas model msp_1186: Arginine and proline metabolism
Organism: [Corallococcus] sp. CAG:1435 (metagenomic species pangenome msp_1186)
10 reactions.
The model file names no subsystems; reactions are grouped by the subsystem or pathway that their identifiers have in BiGG, VMH, KEGG or MetaCyc, so a group may be only a fragment of its pathway.

- L-Arginine + H+ → CO2 + Agmatine in the cytosol. L-Arginine carboxy-lyase (EC 4.1.1.19), no gene assigned.
- H2O + 2 H+ + N-Carbamoylputrescine → CO2 + NH3 + Putrescine in the cytosol. N-Carbamoylputrescine amidohydrolase (EC 3.5.1.53), no gene assigned.
- H2O + O2 + Spermidine → H2O2 + 4-Aminobutanal + 1,3-Propanediamine in the cytosol. Spermidine:(acceptor) oxidoreductase (EC 1.5.99.6), no gene assigned.
- 2-Oxoglutarate + N-Acetylornithine ⇌ L-Glutamate + 2-Acetamido-5-oxopentanoate in the cytosol. N2-Acetyl-L-ornithine:2-oxoglutarate aminotransferase (EC 2.6.1.11), no gene assigned.
- L-Glutamate + N-Acetylornithine ⇌ Ornithine + N-Acetyl-L-glutamate in the cytosol. N2-Acetyl-L-ornithine:L-glutamate N-acetyltransferase (EC 2.3.1.35), no gene assigned.
- Ornithine + H+ → CO2 + Putrescine in the cytosol. L-Ornithine carboxy-lyase (EC 4.1.1.17), no gene assigned.
- Ornithine + Carbamoylphosphate → Phosphate + 2 H+ + Citrulline in the cytosol. Carbamoyl-phosphate:L-ornithine carbamoyltransferase (EC 2.1.3.3), no gene assigned.
- 3 NADPH + 4 O2 + 2 L-Arginine + 3 H+ ⇌ 4 H2O + 3 NADP + 2 Citrulline + 2 NO in the cytosol. L-Arginine,NADPH:oxygen oxidoreductase (nitric-oxide-forming) (EC 1.14.13.39), no gene assigned.
- ATP + H+ + N-Acetyl-L-glutamate ⇌ ADP + n-acetylglutamyl-phosphate in the cytosol. ATP:N-acetyl-L-glutamate 5-phosphotransferase (EC 2.7.2.8), no gene assigned.
- NADP + Phosphate + 2-Acetamido-5-oxopentanoate ⇌ NADPH + n-acetylglutamyl-phosphate in the cytosol. N-Acetyl-L-glutamate-5-semialdehyde:NADP+ 5-oxidoreductase (EC 1.2.1.38), no gene assigned.